One subsystem of EMBL GEMs Pandoraea pnomenusa DSM 16536, a genome-scale metabolic model of Pandoraea pnomenusa DSM 16536: 19 reactions and 26 genes.
The model file names no subsystems; reactions are grouped by the subsystem or pathway that their identifiers have in BiGG, VMH, KEGG or MetaCyc, so a group may be only a fragment of its pathway.

1. 3-deoxy-D-arabino-heptulosonate 7-phosphate synthetase, EC 2.5.1.54
   D-Erythrose 4-phosphate + H2O + Phosphoenolpyruvate → 2-Dehydro-3-deoxy-D-arabino-heptonate 7-phosphate + Phosphate  (cytosol)
   Genes: aroG [WP_023594496_1]

2. 3-dehydroquinate synthase, EC 4.2.3.4
   2-Dehydro-3-deoxy-D-arabino-heptonate 7-phosphate → 3-Dehydroquinate + Phosphate  (cytosol)
   Genes: aroB [WP_023593855_1] or WP_024788491.1

3. 3-dehydroquinate dehydratase, irreversible, EC 4.2.1.10
   3-Dehydroquinate → 3-Dehydroshikimate + H2O  (cytosol)
   Genes: WP_038618841.1

4. Shikimate dehydrogenase, EC 1.1.1.282
   3-Dehydroshikimate + H+ + Nicotinamide adenine dinucleotide phosphate - reduced ⇌ Nicotinamide adenine dinucleotide phosphate + Shikimate  (cytosol)
   Genes: WP_038618833.1

5. Shikimate kinase, EC 2.7.1.71
   ATP + Shikimate → ADP + H+ + Shikimate 5-phosphate  (cytosol)
   Genes: X636_RS16600 [WP_023595044_1] or WP_024788491.1

6. 3-phosphoshikimate 1-carboxyvinyltransferase, EC 2.5.1.19
   Phosphoenolpyruvate + Shikimate 5-phosphate ⇌ 5-O-(1-Carboxyvinyl)-3-phosphoshikimate + Phosphate  (cytosol)
   Genes: aroA [WP_023873453_1] or WP_025249641.1

7. Chorismate synthase, EC 4.2.3.5
   5-O-(1-Carboxyvinyl)-3-phosphoshikimate → Chorismate + Phosphate  (cytosol)
   Genes: WP_038617866.1

8. Anthranilate synthase, EC 4.1.3.27
   Chorismate + L-Glutamine → Anthranilate + L-Glutamate + H+ + Pyruvate  (cytosol)
   Genes: WP_038619624.1 or WP_048806427.1 or (X636_RS21770 [WP_023594023_1] and trpE [WP_023872404_1])

9. Anthranilate phosphoribosyltransferase, EC 2.4.2.18
   Anthranilate + 5-Phospho-alpha-D-ribose 1-diphosphate → Diphosphate + N-(5-Phospho-D-ribosyl)anthranilate  (cytosol)
   Genes: trpD [WP_023594022_1] or WP_038619624.1

10. Phosphoribosylanthranilate isomerase (irreversible), EC 5.3.1.24
   N-(5-Phospho-D-ribosyl)anthranilate → 1-(2-Carboxyphenylamino)-1-deoxy-D-ribulose 5-phosphate  (cytosol)
   Genes: X636_RS09215 [WP_029754106_1]

11. Indole-3-glycerol-phosphate synthase, EC 4.1.1.48
   1-(2-Carboxyphenylamino)-1-deoxy-D-ribulose 5-phosphate + H+ → C'-(3-Indolyl)-glycerol 3-phosphate + CO2 + H2O  (cytosol)
   Genes: trpC [WP_023872415_1]

12. Tryptophan synthase (indoleglycerol phosphate), EC 4.2.1.20
   C'-(3-Indolyl)-glycerol 3-phosphate + L-Serine → Glyceraldehyde 3-phosphate + H2O + L-Tryptophan  (cytosol)
   Genes: WP_023596590.1 and trpB [WP_023596592_1]

13. Phenylalanine transaminase, EC 2.6.1.9
   2-Oxoglutarate + L-Phenylalanine ⇌ L-Glutamate + Phenylpyruvate  (cytosol)
   Genes: hisC [WP_023593886_1] or X636_RS08605 [WP_023596711_1] or X636_RS08495 [WP_023596732_1] or WP_023598006.1 or X636_RS02975 [WP_023873027_1] or X636_RS03295 [WP_023873067_1] or X636_RS09085 [WP_023873888_1]

14. Tyrosine transaminase, EC 2.6.1.1, 2.6.1.5, 2.6.1.57
   2-Oxoglutarate + L-Tyrosine ⇌ 3-(4-Hydroxyphenyl)pyruvate + L-Glutamate  (cytosol)
   Genes: hisC [WP_023593886_1] or X636_RS08605 [WP_023596711_1] or X636_RS08495 [WP_023596732_1] or WP_023598006.1 or X636_RS03295 [WP_023873067_1] or X636_RS09085 [WP_023873888_1]

15. Indolepyruvate ferredoxin oxidoreductase (phenylpyvurate)
   Coenzyme A + Phenylpyruvate + Ferredoxin (oxidized form 4:2) ⇌ CO2 + H+ + Phenylacetyl-CoA + Ferredoxin (reduced form 4:2)  (cytosol)

16. Chorismate mutase, EC 5.4.99.5
   Chorismate → Prephenate  (cytosol)
   Genes: WP_038620293.1

17. Prephenate dehydrogenase, EC 1.3.1.12
   Nicotinamide adenine dinucleotide + Prephenate → 3-(4-Hydroxyphenyl)pyruvate + CO2 + Nicotinamide adenine dinucleotide - reduced  (cytosol)
   Genes: WP_025249641.1

18. Prephenate dehydratase, EC 4.2.1.91
   H+ + Prephenate → CO2 + H2O + Phenylpyruvate  (cytosol)
   Genes: WP_038620293.1

19. Tryptophan synthase (indole), EC 4.2.1.20
   Indole + L-Serine → H2O + L-Tryptophan  (cytosol)
   Genes: trpB [WP_023596592_1]

Subsystem: Tyrosine, Tryptophan, and Phenylalanine Metabolism